AGORA2 Acetonema longum DSM 6540: Transport, periplasmatic (part 2 of 2)
Organism: Acetonema longum DSM 6540
293 reactions.

145. Glycylproline diffusion extracellular to periplasm (GLYPROtex)
   Glycylproline [extracellular space] <-> Glycylproline [periplasm]

146. Glycyl-L-proline transport via ABC system, periplasmatic (GLYPROabcpp)
   ATP [cytosol] + Glycylproline [periplasm] + H2O [cytosol] -> ADP [cytosol] + Glycylproline [cytosol] + H+ [cytosol] + phosphate [cytosol]

147. Glycyl-L-tyrosine diffusion extracellular to periplasm (GLYTYRtex)
   Glycyl-L-tyrosine [extracellular space] <-> Glycyl-L-tyrosine [periplasm]

148. Glycyl-L-tyrosine transport via ABC system, periplasmatic (GLYTYRabcpp)
   ATP [cytosol] + Glycyl-L-tyrosine [periplasm] + H2O [cytosol] -> ADP [cytosol] + Glycyl-L-tyrosine [cytosol] + H+ [cytosol] + phosphate [cytosol]

149. Water diffusion extracellular to periplasm (H2Otex)
   H2O [extracellular space] <-> H2O [periplasm]

150. H2O Transport via Diffusion, periplasmatic (H2Otpp)
   H2O [periplasm] <-> H2O [cytosol]

151. hydrogen transport, periplasmatic (H2tdpp)
   Hydrogen [cytosol] <-> Hydrogen [periplasm]

152. Hydrogen diffusion extracellular to periplasm (H2tex)
   Hydrogen [extracellular space] <-> Hydrogen [periplasm]

153. hexanesulfonate diffusion extracellular to periplasm (HEXStex)
   hexanesulfonate [extracellular space] <-> hexanesulfonate [periplasm]

154. hexanesulfonate transport via ABC system, periplasmatic (HEXSabcpp)
   ATP [cytosol] + H2O [cytosol] + hexanesulfonate [periplasm] -> ADP [cytosol] + H+ [cytosol] + hexanesulfonate [cytosol] + phosphate [cytosol]

155. Mercury (Hg+2) ABC transporter, periplasmatic (HG2abcpp)
   ATP [cytosol] + H2O [cytosol] + Hg2+ [cytosol] -> ADP [cytosol] + H+ [cytosol] + Hg2+ [periplasm] + phosphate [cytosol]

156. Hg2+ diffusion extracellular to periplasm (HG2tex)
   Hg2+ [extracellular space] <-> Hg2+ [periplasm]

157. proton diffusion extracellular to periplasm (Htex)
   H+ [extracellular space] <-> H+ [periplasm]

158. L-isoleucine diffusion extracellular to periplasm (ILE_Ltex)
   L-isoleucine [extracellular space] <-> L-isoleucine [periplasm]

159. L-isoleucine transport via ABC system, periplasmatic (ILEabcpp)
   ATP [cytosol] + H2O [cytosol] + L-isoleucine [periplasm] -> ADP [cytosol] + H+ [cytosol] + L-isoleucine [cytosol] + phosphate [cytosol]

160. Indole diffusion extracellular to periplasm (INDOLEtex)
   Indole [extracellular space] <-> Indole [periplasm]

161. Indole transport via proton symport, reversible, periplasmatic (INDOLEt2rpp)
   H+ [periplasm] + Indole [periplasm] <-> H+ [cytosol] + Indole [cytosol]

162. myo-inositol diffusion extracellular to periplasm (INOSTtex)
   myo-inositol [extracellular space] <-> myo-inositol [periplasm]

163. Transport of Inositol via Proton Symport, periplasmatic (INSTt2rpp)
   H+ [periplasm] + myo-inositol [periplasm] <-> H+ [cytosol] + myo-inositol [cytosol]

164. Isethionic acid diffusion extracellular to periplasm (ISETACtex)
   Isethionic acid [extracellular space] <-> Isethionic acid [periplasm]

165. isethionate transport via ABC system, periplasmatic (ISETACabcpp)
   ATP [cytosol] + H2O [cytosol] + Isethionic acid [periplasm] -> ADP [cytosol] + H+ [cytosol] + Isethionic acid [cytosol] + phosphate [cytosol]

166. potassium diffusion extracellular to periplasm (Ktex)
   potassium [extracellular space] <-> potassium [periplasm]

167. potassium transport via uniport reversible (facilitated diffusion), periplasmatic (Kt1rpp)
   potassium [periplasm] <-> potassium [cytosol]

168. potassium proton antiporter irreversible, periplasmatic (Kt3pp)
   H+ [periplasm] + potassium [cytosol] -> H+ [cytosol] + potassium [periplasm]

169. L-lactate diffusion extracellular to periplasm (LAC_Ltex)
   L-lactate [extracellular space] <-> L-lactate [periplasm]

170. L-Lactate Reversible Transport via Proton Symport, periplasmatic (L_LACt2rpp)
   H+ [periplasm] + L-lactate [periplasm] <-> H+ [cytosol] + L-lactate [cytosol]

171. L-cysteate(1-) diffusion extracellular to periplasm (LCYSTtex)
   L-cysteate(1-) [extracellular space] <-> L-cysteate(1-) [periplasm]

172. L-cysteate transport via ABC system, periplasmatic (LCYSTabcpp)
   L-cysteate(1-) [periplasm] + ATP [cytosol] + H2O [cytosol] -> L-cysteate(1-) [cytosol] + ADP [cytosol] + H+ [cytosol] + phosphate [cytosol]

173. L-leucine diffusion extracellular to periplasm (LEU_Ltex)
   L-leucine [extracellular space] <-> L-leucine [periplasm]

174. L-leucine transport via ABC system, periplasmatic (LEUabcpp)
   ATP [cytosol] + H2O [cytosol] + L-leucine [periplasm] -> ADP [cytosol] + H+ [cytosol] + L-leucine [cytosol] + phosphate [cytosol]

175. L-lysine diffusion extracellular to periplasm (LYS_Ltex)
   L-lysine [extracellular space] <-> L-lysine [periplasm]

176. L-lysine reversible transport via proton symport, periplasmatic (LYSt2rpp)
   H+ [periplasm] + L-lysine [periplasm] <-> H+ [cytosol] + L-lysine [cytosol]

177. L-lysine transport out via proton antiport (cytoplasm to extracellular), periplasmatic (LYSt3pp)
   H+ [periplasm] + L-lysine [cytosol] -> H+ [cytosol] + L-lysine [periplasm]

178. Maltohexaose diffusion extracellular to periplasm (MALTHXtex)
   Maltohexaose [extracellular space] <-> Maltohexaose [periplasm]

179. maltohexaose transport via ABC system, periplasmatic (MALTHXabcpp)
   ATP [cytosol] + H2O [cytosol] + Maltohexaose [periplasm] -> ADP [cytosol] + H+ [cytosol] + Maltohexaose [cytosol] + phosphate [cytosol]

180. maltotriose diffusion extracellular to periplasm (MALTTRtex)
   maltotriose [extracellular space] <-> maltotriose [periplasm]

181. Maltotriose transport via ABC system, periplasmatic (MALTTRabcpp), EC 3.6.3
   ATP [cytosol] + H2O [cytosol] + maltotriose [periplasm] -> ADP [cytosol] + H+ [cytosol] + maltotriose [cytosol] + phosphate [cytosol]

182. Maltose diffusion extracellular to periplasm (MALTtex)
   Maltose [extracellular space] <-> Maltose [periplasm]

183. maltose transport via ABC system, periplasmatic (MALTabcpp), EC 3.6.3.19
   ATP [cytosol] + H2O [cytosol] + Maltose [periplasm] -> ADP [cytosol] + H+ [cytosol] + Maltose [cytosol] + phosphate [cytosol]

184. maltose transport via PEP:Pyr PTS, periplasmatic (MALTptspp)
   Maltose [periplasm] + Phosphoenolpyruvate [cytosol] -> Maltose 6-phosphate [cytosol] + Pyruvate [cytosol]

185. (S)-malate(2-) diffusion extracellular to periplasm (MAL_Ltex)
   L-malate [extracellular space] <-> L-malate [periplasm]

186. na1[c]/malate symporter, periplasmatic (MALNAtpp)
   L-malate [periplasm] + Sodium [periplasm] <-> L-malate [cytosol] + Sodium [cytosol]

187. L-malate reversible transport via proton symport, periplasmatic (MALt2rpp)
   H+ [periplasm] + L-malate [periplasm] <-> H+ [cytosol] + L-malate [cytosol]

188. D-Mannose diffusion extracellular to periplasm (MANtex)
   D-Mannose [extracellular space] <-> D-Mannose [periplasm]

189. mannose transport via ABC transporter, periplasmatic (MANabcpp)
   ATP [cytosol] + H2O [cytosol] + D-Mannose [periplasm] -> ADP [cytosol] + H+ [cytosol] + D-Mannose [cytosol] + phosphate [cytosol]

190. D-mannose transport via PEP:Pyr PTS, periplasmatic (MANptspp)
   D-Mannose [periplasm] + Phosphoenolpyruvate [cytosol] -> D-Mannose 6-phosphate [cytosol] + Pyruvate [cytosol]

191. L-methionyl-L-alanine diffusion extracellular to periplasm (METALAtex)
   L-methionyl-L-alanine [extracellular space] <-> L-methionyl-L-alanine [periplasm]

192. L-methionyl-L-alanine transport via ABC system, periplasmatic (METALAabcpp)
   ATP [cytosol] + H2O [cytosol] + L-methionyl-L-alanine [periplasm] -> ADP [cytosol] + H+ [cytosol] + L-methionyl-L-alanine [cytosol] + phosphate [cytosol]

193. L-methionine-R-sulfoxide diffusion extracellular to periplasm (METSOX_R_Ltex)
   L-methionine-R-sulfoxide [extracellular space] <-> L-methionine-R-sulfoxide [periplasm]

194. L-methionine R-oxide transport via ABC system, periplasmatic (METSOX2abcpp)
   ATP [cytosol] + H2O [cytosol] + L-methionine-R-sulfoxide [periplasm] -> ADP [cytosol] + H+ [cytosol] + L-methionine-R-sulfoxide [cytosol] + phosphate [cytosol]

195. L-Methionine Sulfoxide diffusion extracellular to periplasm (METSOX_S_Ltex)
   L-Methionine Sulfoxide [extracellular space] <-> L-Methionine Sulfoxide [periplasm]

196. L-methionine S-oxide transport via ABC system, periplasmatic (METSOX1abcpp)
   ATP [cytosol] + H2O [cytosol] + L-Methionine Sulfoxide [periplasm] -> ADP [cytosol] + H+ [cytosol] + L-Methionine Sulfoxide [cytosol] + phosphate [cytosol]

197. D-Methionine diffusion extracellular to periplasm (MET_Dtex)
   D-Methionine [extracellular space] <-> D-Methionine [periplasm]

198. D-methionine transport via ABC system, periplasmatic (METDabcpp)
   ATP [cytosol] + H2O [cytosol] + D-Methionine [periplasm] -> ADP [cytosol] + H+ [cytosol] + D-Methionine [cytosol] + phosphate [cytosol]

199. L-methionine diffusion extracellular to periplasm (MET_Ltex)
   L-methionine [extracellular space] <-> L-methionine [periplasm]

200. L-methionine transport via ABC system, periplasmatic (METabcpp)
   ATP [cytosol] + H2O [cytosol] + L-methionine [periplasm] -> ADP [cytosol] + H+ [cytosol] + L-methionine [cytosol] + phosphate [cytosol]

201. magnesium diffusion extracellular to periplasm (MG2tex)
   magnesium [extracellular space] <-> magnesium [periplasm]

202. magnesium transport via ABC system, periplasmatic (MG2abcpp)
   ATP [cytosol] + H2O [cytosol] + magnesium [periplasm] -> ADP [cytosol] + H+ [cytosol] + magnesium [cytosol] + phosphate [cytosol]

203. magnesium transport in/out via permease (no H+), periplasmatic (MGt5pp)
   magnesium [cytosol] <-> magnesium [periplasm]

204. Mn2+ diffusion extracellular to periplasm (MN2tex)
   Mn2+ [extracellular space] <-> Mn2+ [periplasm]

205. manganese transport in via proton symport, periplasmatic (MNt2pp)
   H+ [periplasm] + Mn2+ [periplasm] -> H+ [cytosol] + Mn2+ [cytosol]

206. D-Mannitol diffusion extracellular to periplasm (MNLtex)
   D-Mannitol [extracellular space] <-> D-Mannitol [periplasm]

207. mannitol transport via PEP:Pyr PTS, periplasmatic (MNLptspp)
   D-Mannitol [periplasm] + Phosphoenolpyruvate [cytosol] -> D-Mannitol 1-phosphate [cytosol] + Pyruvate [cytosol]

208. Molybdate diffusion extracellular to periplasm (MOBDtex)
   Molybdate [extracellular space] <-> Molybdate [periplasm]

209. molybdate transport via ABC system, periplasmatic (MOBDabcpp), EC 3.6.3.29
   ATP [cytosol] + H2O [cytosol] + Molybdate [periplasm] -> ADP [cytosol] + H+ [cytosol] + Molybdate [cytosol] + phosphate [cytosol]

210. 3-(n-Morpholino)Propanesulfonic Acid diffusion extracellular to periplasm (MOPStex)
   3-(n-Morpholino)Propanesulfonic Acid [extracellular space] <-> 3-(n-Morpholino)Propanesulfonic Acid [periplasm]

211. MOPS transport via ABC system, periplasmatic (MOPSabcpp)
   ATP [cytosol] + H2O [cytosol] + 3-(n-Morpholino)Propanesulfonic Acid [periplasm] -> ADP [cytosol] + H+ [cytosol] + 3-(n-Morpholino)Propanesulfonic Acid [cytosol] + phosphate [cytosol]

212. Menaquinone 7 diffusion extracellular to periplasm (MQN7tex)
   Menaquinone 7 [extracellular space] <-> Menaquinone 7 [periplasm]

213. Menaquinone secretion (menaquinone 7), periplasmatic (MK7tepp)
   Menaquinone 7 [periplasm] -> Menaquinone 7 [cytosol]

214. methanesulfonate diffusion extracellular to periplasm (MSO3tex)
   methanesulfonate [extracellular space] <-> methanesulfonate [periplasm]

215. methanesulfonate transport via ABC system (periplasm), periplasmatic (MSO3abcpp)
   ATP [cytosol] + H2O [cytosol] + methanesulfonate [periplasm] -> ADP [cytosol] + H+ [cytosol] + methanesulfonate [cytosol] + phosphate [cytosol]

216. Sodium diffusion extracellular to periplasm (NA1tex)
   Sodium [extracellular space] <-> Sodium [periplasm]

217. sodium transport out via proton antiport, periplasmatic (NAt3pp)
   H+ [periplasm] + Sodium [cytosol] -> H+ [cytosol] + Sodium [periplasm]

218. Transport of Ammonium ion, periplasmatic (NH4tbpp)
   Ammonium [periplasm] <-> Ammonium [cytosol]

219. Ammonium diffusion extracellular to periplasm (NH4tex)
   Ammonium [extracellular space] <-> Ammonium [periplasm]

220. Nitrite diffusion extracellular to periplasm (NO2tex)
   Nitrite [extracellular space] <-> Nitrite [periplasm]

221. nitrite transport in via proton symport, irreversible, periplasmatic (NO2t2pp)
   H+ [periplasm] + Nitrite [periplasm] -> H+ [cytosol] + Nitrite [cytosol]

222. Nitrate diffusion extracellular to periplasm (NO3tex)
   Nitrate [extracellular space] <-> Nitrate [periplasm]

223. nitrate transport via ABC system, periplasmatic (NO3abcpp), EC 3.6.3.26
   ATP [cytosol] + H2O [cytosol] + Nitrate [periplasm] -> ADP [cytosol] + H+ [cytosol] + Nitrate [cytosol] + phosphate [cytosol]

224. nitrate transport in via proton symport, periplasmatic (NO3t2pp)
   H+ [periplasm] + Nitrate [periplasm] -> H+ [cytosol] + Nitrate [cytosol]

225. O2 transport in via diffusion, periplasmatic (O2t5ipp)
   O2 [periplasm] -> O2 [cytosol]

226. O2 diffusion extracellular to periplasm (O2tex)
   O2 [extracellular space] <-> O2 [periplasm]

227. Oxaloacetate diffusion extracellular to periplasm (OAAtex), EC 5.3.2.2
   Oxaloacetate [extracellular space] <-> Oxaloacetate [periplasm]

228. Oxaloacetate transport in via proton symport reversible, periplasmatic (OAAt2rpp)
   H+ [periplasm] + Oxaloacetate [periplasm] <-> H+ [cytosol] + Oxaloacetate [cytosol]

229. Lead diffusion extracellular to periplasm (PBtex)
   Lead [extracellular space] <-> Lead [periplasm]

230. Lead (Pb+2) ABC transporter, periplasmatic (PBtpp)
   ATP [cytosol] + H2O [cytosol] + Lead [cytosol] -> ADP [cytosol] + H+ [cytosol] + Lead [periplasm] + phosphate [cytosol]

231. Protoheme diffusion extracellular to periplasm (PHEMEtex)
   Protoheme [extracellular space] <-> Protoheme [periplasm]

232. Heme transport via ABC system, periplasmatic (HEMEtipp)
   ATP [cytosol] + H2O [cytosol] + Protoheme [periplasm] -> ADP [cytosol] + H+ [cytosol] + Protoheme [cytosol] + phosphate [cytosol]

233. L-phenylalanine diffusion extracellular to periplasm (PHE_Ltex)
   L-phenylalanine [extracellular space] <-> L-phenylalanine [periplasm]

234. L-phenylalanine reversible transport via proton symport, periplasmatic (PHEt2rpp)
   H+ [periplasm] + L-phenylalanine [periplasm] <-> H+ [cytosol] + L-phenylalanine [cytosol]

235. phosphate transport via ABC system, periplasmatic (PIabcpp)
   ATP [cytosol] + H2O [cytosol] + phosphate [periplasm] -> ADP [cytosol] + H+ [cytosol] + 2 phosphate [cytosol]

236. PIt6b irreversible, periplasmatic (PIt6bipp)
   H+ [periplasm] + phosphate [periplasm] -> H+ [cytosol] + phosphate [cytosol]

237. PIt7ir, periplasmatic (PIt7irpp)
   3 Sodium [periplasm] + phosphate [periplasm] -> 3 Sodium [cytosol] + phosphate [cytosol]

238. hydrogenphosphate diffusion extracellular to periplasm (PItex)
   phosphate [extracellular space] <-> phosphate [periplasm]

239. Propionate transport via proton symport reversible, periplasmatic (PPAt2rpp)
   H+ [cytosol] + Propionate [cytosol] <-> H+ [periplasm] + Propionate [periplasm]

240. propionate diffusion extracellular to periplasm (PPAtex)
   Propionate [extracellular space] <-> Propionate [periplasm]

241. Diphosphate export via proton symport, periplasmatic (PPIt2epp)
   H+ [cytosol] + Diphosphate [cytosol] -> H+ [periplasm] + Diphosphate [periplasm]

242. Diphosphate diffusion extracellular to periplasm (PPItex)
   Diphosphate [extracellular space] <-> Diphosphate [periplasm]

243. L-proline diffusion extracellular to periplasm (PRO_Ltex)
   L-proline [extracellular space] <-> L-proline [periplasm]

244. L-proline transport via ABC system, periplasmatic (PROabcpp)
   ATP [cytosol] + H2O [cytosol] + L-proline [periplasm] -> ADP [cytosol] + H+ [cytosol] + phosphate [cytosol] + L-proline [cytosol]

245. proline transporter, periplasmatic (PROt4rpp)
   Sodium [periplasm] + L-proline [periplasm] <-> Sodium [cytosol] + L-proline [cytosol]

246. Putrescine diffusion extracellular to periplasm (PTRCtex)
   Putrescine [extracellular space] <-> Putrescine [periplasm]

247. Putrescine-ABC transport, periplasmatic (PTRCabcpp), EC 3.6.3.31
   ATP [cytosol] + H2O [cytosol] + Putrescine [periplasm] -> ADP [cytosol] + H+ [cytosol] + phosphate [cytosol] + Putrescine [cytosol]

248. pyruvate diffusion extracellular to periplasm (PYRtex)
   Pyruvate [extracellular space] <-> Pyruvate [periplasm]

249. R406 diffusion extracellular to periplasm (R406tex)
   R406 [extracellular space] <-> R406 [periplasm]

250. R788 (Fostamatinib) diffusion extracellular to periplasm (R788tex)
   R788 (Fostamatinib) [extracellular space] <-> R788 (Fostamatinib) [periplasm]

251. Riboflavin diffusion extracellular to periplasm (RIBFLVtex)
   Riboflavin [extracellular space] <-> Riboflavin [periplasm]

252. riboflavin transport in via proton symport reversible, periplasmatic (RIBFLVt2rpp)
   H+ [periplasm] + Riboflavin [periplasm] <-> H+ [cytosol] + Riboflavin [cytosol]

253. D-ribose diffusion extracellular to periplasm (RIB_Dtex)
   D-ribose [extracellular space] <-> D-ribose [periplasm]

254. D-ribose transport via ABC system, periplasmatic (RIBabcpp), EC 3.6.3.17
   ATP [cytosol] + H2O [cytosol] + D-ribose [periplasm] -> ADP [cytosol] + H+ [cytosol] + phosphate [cytosol] + D-ribose [cytosol]

255. D-ribose transport out via ABC system, periplasmatic (RIBABCtepp)
   ATP [cytosol] + H2O [cytosol] + D-ribose [cytosol] -> ADP [cytosol] + H+ [cytosol] + phosphate [cytosol] + D-ribose [periplasm]

256. L-Rhamnose diffusion extracellular to periplasm (RMNtex)
   L-Rhamnose [extracellular space] <-> L-Rhamnose [periplasm]

257. L-rhamnose transport via proton symport, periplasmatic (RMNt2pp)
   H+ [periplasm] + L-Rhamnose [periplasm] <-> H+ [cytosol] + L-Rhamnose [cytosol]

258. Salicin diffusion extracellular to periplasm (SALCNtex)
   Salicin [extracellular space] <-> Salicin [periplasm]

259. salicin transport via PEP:Pyr PTS, periplasmatic (SALCptspp)
   Phosphoenolpyruvate [cytosol] + Salicin [periplasm] -> Pyruvate [cytosol] + Salicin 6-phosphate [cytosol]

260. D-glucitol diffusion extracellular to periplasm (SBT_Dtex)
   D-glucitol [extracellular space] <-> D-glucitol [periplasm]

261. D sorbitol transport via PEPPyr PTS, periplasmatic (SBTptspp)
   Phosphoenolpyruvate [cytosol] + D-glucitol [periplasm] -> Pyruvate [cytosol] + D-Sorbitol 6-phosphate [cytosol]

262. L-serine diffusion extracellular to periplasm (SER_Ltex)
   L-serine [extracellular space] <-> L-serine [periplasm]

263. L-serine reversible transport via proton symport, periplasmatic (SERt2rpp)
   H+ [periplasm] + L-serine [periplasm] <-> H+ [cytosol] + L-serine [cytosol]

264. Siroheme diffusion extracellular to periplasm (SHEMEtex)
   Siroheme [extracellular space] <-> Siroheme [periplasm]

265. Siroheme transport via ABC system, periplasmatic (SHEMEabcpp)
   ATP [cytosol] + H2O [cytosol] + Siroheme [periplasm] -> ADP [cytosol] + H+ [cytosol] + phosphate [cytosol] + Siroheme [cytosol]

266. sulfate diffusion extracellular to periplasm (SO4tex)
   sulfate [extracellular space] <-> sulfate [periplasm]

267. sulfate transport in via proton symport, periplasmatic (SO4t2pp)
   H+ [periplasm] + sulfate [periplasm] <-> H+ [cytosol] + sulfate [cytosol]

268. Spermidine diffusion extracellular to periplasm (SPMDtex)
   Spermidine [extracellular space] <-> Spermidine [periplasm]

269. spermidine transport via ABC system, periplasmatic (SPMDabcpp), EC 3.6.3.31
   ATP [cytosol] + H2O [cytosol] + Spermidine [periplasm] -> ADP [cytosol] + H+ [cytosol] + phosphate [cytosol] + Spermidine [cytosol]

270. Succinate diffusion extracellular to periplasm (SUCCtex)
   Succinate [extracellular space] <-> Succinate [periplasm]

271. succinate transport via proton symport, periplasmatic (SUCCt2rpp)
   H+ [periplasm] + Succinate [periplasm] <-> H+ [cytosol] + Succinate [cytosol]

272. Sucrose diffusion extracellular to periplasm (SUCRtex)
   Sucrose [extracellular space] <-> Sucrose [periplasm]

273. sucrose transport via PEP:Pyr PTS, periplasmatic (SUCptspp)
   Phosphoenolpyruvate [cytosol] + Sucrose [periplasm] -> Pyruvate [cytosol] + Sucrose 6-phosphate [cytosol]

274. sulfoacetate diffusion extracellular to periplasm (SULFACtex)
   sulfoacetate [extracellular space] <-> sulfoacetate [periplasm]

275. sulfoacetate transport via ABC system, periplasmatic (SULFACabcpp)
   ATP [cytosol] + H2O [cytosol] + sulfoacetate [periplasm] -> ADP [cytosol] + H+ [cytosol] + phosphate [cytosol] + sulfoacetate [cytosol]

276. Taurine diffusion extracellular to periplasm (TAURtex)
   Taurine [extracellular space] <-> Taurine [periplasm]

277. taurine transport via ABC system, periplasmatic (TAURabcpp), EC 3.6.3.36
   ATP [cytosol] + H2O [cytosol] + Taurine [periplasm] -> ADP [cytosol] + H+ [cytosol] + phosphate [cytosol] + Taurine [cytosol]

278. L-threonine diffusion extracellular to periplasm (THR_Ltex)
   L-threonine [extracellular space] <-> L-threonine [periplasm]

279. L-threonine reversible transport via proton symport, periplasmatic (THRt2rpp)
   H+ [periplasm] + L-threonine [periplasm] <-> H+ [cytosol] + L-threonine [cytosol]

280. Thymidine diffusion extracellular to periplasm (THYMDtex)
   Thymidine [extracellular space] <-> Thymidine [periplasm]

281. Thymidine Transport in via Proton Symport Reversible, periplasmatic (THMDt2rpp)
   H+ [periplasm] + Thymidine [periplasm] <-> H+ [cytosol] + Thymidine [cytosol]

282. Trehalose diffusion extracellular to periplasm (TREtex)
   Trehalose [extracellular space] <-> Trehalose [periplasm]

283. trehalose transport via PEP:Pyr PTS, periplasmatic (TREptspp), EC 2.7.1.69
   Phosphoenolpyruvate [cytosol] + Trehalose [periplasm] -> Pyruvate [cytosol] + alpha,alpha-Trehalose 6-phosphate [cytosol]

284. L-tryptophan diffusion extracellular to periplasm (TRP_Ltex)
   L-tryptophan [extracellular space] <-> L-tryptophan [periplasm]

285. L-tryptophan reversible transport via proton symport, periplasmatic (TRPt2rpp)
   H+ [periplasm] + L-tryptophan [periplasm] <-> H+ [cytosol] + L-tryptophan [cytosol]

286. L-tyrosine diffusion extracellular to periplasm (TYR_Ltex)
   L-tyrosine [extracellular space] <-> L-tyrosine [periplasm]

287. L-tyrosine reversible transport via proton symport, periplasmatic (TYRt2rpp)
   H+ [periplasm] + L-tyrosine [periplasm] <-> H+ [cytosol] + L-tyrosine [cytosol]

288. L-valine diffusion extracellular to periplasm (VAL_Ltex)
   L-valine [extracellular space] <-> L-valine [periplasm]

289. L-valine transport via ABC system, periplasmatic (VALabcpp)
   ATP [cytosol] + H2O [cytosol] + L-valine [periplasm] -> ADP [cytosol] + H+ [cytosol] + phosphate [cytosol] + L-valine [cytosol]

290. Xanthine diffusion extracellular to periplasm (XANtex)
   Xanthine [extracellular space] <-> Xanthine [periplasm]

291. xanthine transport in via proton symport, periplasmatic (XANt2rpp)
   H+ [periplasm] + Xanthine [periplasm] <-> H+ [cytosol] + Xanthine [cytosol]

292. Zinc diffusion extracellular to periplasm (ZN2tex)
   Zinc [extracellular space] <-> Zinc [periplasm]

293. zinc transport via ABC system, periplasmatic (ZNabcpp), EC 3.6.3.5
   ATP [cytosol] + H2O [cytosol] + Zinc [periplasm] -> ADP [cytosol] + H+ [cytosol] + phosphate [cytosol] + Zinc [cytosol]